# Cadherin signaling - Vidua chalybeata (village indigobird)
KEGG pathway vcha04519
Organism: Vidua chalybeata (village indigobird) (Eukaryotes > Animals > Birds > Passeriformes)
Genes are placed on KEGG's reference pathway by orthology. The organism may not use every step.
Only part of this genome's gene assignments is listed here.

Interactions and regulation (reference wiring, genes placed by orthology):
Key: -> activation, -| inhibition, => induced expression, =| repressed expression, --- binding, -+- dissociation, ..> indirect effect, -/- lost interaction, ... state change.
the complex of ABI2 + BRK1 + CYFIP1/CYFIP2 -> ARPC5 group (ARPC5, ARPC5L, ARPC4, ARPC1A, ARPC1B, ACTR3, ACTR3B, ARPC2)
ARPC5 group -> ACTB/ACTG1/128794856 [ACTB_G1]
WNT16 group (WNT16, WNT4, WNT1, WNT2, WNT2B, WNT5B, WNT5A, WNT6, WNT10A, WNT11, 128795378 [WNT11]) -> the complex of LRP6/LRP5 + FZD10 group (FZD10, FZD9, FZD2, FZD8, FZD5, FZD3, FZD7, FZD1, FZD4, FZD6)
the complex of LRP6/LRP5 + FZD10 group -> DVL3/DVL1
DVL3/DVL1 -| the complex of GSK3B + AXIN1/AXIN2 + APC/APC2
CDH4 group (CDH4, CDH5, CDH11, CDH15, 128793348 [CDH3], 128794275 [CDH12], 128793347 [CDH1]) -+- CTNND1/CTNND2; CTNNB1
CTNND1/CTNND2 -> VAV3/VAV2/VAV1
CTNND1/CTNND2 -| RHOA
VAV3/VAV2/VAV1 -> CDC42
RHOA -> ROCK1/ROCK2
ROCK1/ROCK2 -> CHUK/IKBKB/IKBKG (indirect effect)
CHUK/IKBKB/IKBKG phosphorylates NFKBIA
NFKBIA -+- NFKB1
CTNNB1 -> CTNNB1 (indirect effect)
CTNNB1 -+- CTNNA2/CTNNA3/CTNNA1
CTNNB1 -> the complex of TCF7 + EP300/CREBBP
CTNNA2/CTNNA3/CTNNA1 -| CHUK/IKBKB/IKBKG
GSK3B -| CTNNB1 (phosphorylation)
128795543 [PCDHA] -| PTK2B; PTK2
PTK2B -| GSK3B (phosphorylation)
AXIN1/AXIN2 -> the complex of GSK3B + APC/APC2 + CSNK1A1
CDH4 group --- CTNNB1; JUP; CTNND1/CTNND2
CDH4 group -> EGFR/ERBB2; FGFR1; MET; FLT4/KDR; IGF1R; PDGFRA/PDGFRB
CTNND1/CTNND2 -> ARHGAP35
ARHGAP35 -| RHOA
JUP --- CTNNA2/CTNNA3/CTNNA1
CTNNA2/CTNNA3/CTNNA1 --- WTIP/LIMD1; ACTB/ACTG1/128794856 [ACTB_G1]; AFDN group (AFDN, VCL, ACTN1, ACTN4)
CTNNA2/CTNNA3/CTNNA1 -> NF2/128798227 [NF2]
WTIP/LIMD1 -> WWTR1 (indirect effect)
WTIP/LIMD1 -| LATS2/LATS1
LATS2/LATS1 -| WWTR1 (phosphorylation)
AFDN group --- ACTB/ACTG1/128794856 [ACTB_G1]
CTNNB1 --- CTNNA2/CTNNA3/CTNNA1
NF2/128798227 [NF2] -> SAV1
SAV1 -> LATS2/LATS1 (phosphorylation)
PCDH20 group (PCDH20, PCDH7, PCDH11X, PCDH1, PCDH9) -| PPP1CB/PPP1CA/PPP1CC; CTNNB1
PCDH19 -> the complex of GSK3B + APC/APC2 + CSNK1A1 (indirect effect)
TAOK3/TAOK1 -> MAP2K3 (phosphorylation)
MAP2K3 -> MAPK12 group (MAPK12, MAPK11, MAPK13, MAPK14) (phosphorylation)
MAPK12 group -> TAOK3/TAOK1
EGFR/ERBB2 -> RRAS2 group (RRAS2, MRAS, KRAS, NRAS) (indirect effect)
RRAS2 group -> RAF1
RAF1 -> MAP2K1/MAP2K2 (phosphorylation)
MAP2K1/MAP2K2 -> MAPK1 (phosphorylation)
PCDH19 --- GABRA5 group (GABRA5, GABRA2, GABRA3, GABRA1, GABRA6, GABRB3, GABRB1, GABRB2, GABRD, GABRG3, GABRG1, GABRG2, GABRP, 128787144 [GABRA], 128791403 [GABRP], 128795126 [GABRQ]); the complex of ABI2 + BRK1 + CYFIP1/CYFIP2
the complex of ABI2 + BRK1 + CYFIP1/CYFIP2 -> ARPC5 group
ACTB/ACTG1/128794856 [ACTB_G1] -> GABRA5 group (indirect effect)
SHOC2 -> RRAS2 group
PCDH15 --- the complex of LHFPL2 group (LHFPL2, LHFPL6, LHFPL3, LHFPL4, LHFPL5) + TMIE + TMC1 group (TMC1, TMC3, TMC7, TMC5, TMC6, TMC2) + CIB2
USH1C/USH1G --- MYO7A
WNT16 group -> the complex of LRP6/LRP5 + FZD10 group
the complex of LRP6/LRP5 + FZD10 group -> CTNNB1 (indirect effect)
CTNNB1 -> the complex of TCF7 + EP300/CREBBP
JUP -| CTNNB1
the complex of PKP3 + DSP + JUP --- DES
FAT4 --- AMOTL1/AMOTL2; the complex of MPDZ + PALS1; ATN1
CELSR3/CELSR2/CELSR1 --- the complex of CELSR3/CELSR2/CELSR1 + VANGL1/VANGL2
VANGL1/VANGL2 -> PRICKLE1/PRICKLE2
WNT5B group (WNT5B, WNT5A, WNT11, 128795378 [WNT11]) -> the complex of CELSR3/CELSR2/CELSR1 + FZD10 group
the complex of CELSR3/CELSR2/CELSR1 + FZD10 group -> the complex of DVL3/DVL1 + ANKRD6
the complex of DVL3/DVL1 + ANKRD6 -> DAAM2/DAAM1
DAAM2/DAAM1 -+- RHOA
RHOA -> MAPK10/MAPK8/MAPK9 (indirect effect)

Genes:
WNT2 (128788118): wingless-type MMTV integration site family, member 2 [K00182]
WNT2B (128799632): wingless-type MMTV integration site family, member 2 [K00182]
WNT4 (128798946): wingless-type MMTV integration site family, member 4 [K00408]
WNT5B (128787990): wingless-type MMTV integration site family, member 5 [K00444]
WNT5A (128794240): wingless-type MMTV integration site family, member 5 [K00444]
WNT6 (128790774): wingless-type MMTV integration site family, member 6 [K00445]
WNT10A (128790684): wingless-type MMTV integration site family, member 10 [K01357]
WNT11 (128783853): wingless-type MMTV integration site family, member 11 [K01384]
128795378: wingless-type MMTV integration site family, member 11 [K01384]
WNT16 (128788725): wingless-type MMTV integration site family, member 16 [K01558]
APC (128782522): adenomatosis polyposis coli protein [K02085]
APC2 (128800601): adenomatosis polyposis coli protein [K02085]
CTNNB1 (128784560): catenin beta 1 [K02105]
AXIN1 (128795965): axin 1 [K02157]
FZD2 (128800352): frizzled 2 [K02235]
FZD3 (128785787): frizzled 3 [K02329]
DVL3 (128792699): segment polarity protein dishevelled [K02353]
DVL1 (128798788): segment polarity protein dishevelled [K02353]
FZD4 (128784097): frizzled 4 [K02354]
FZD8 (128786834): frizzled 5/8 [K02375]
FZD5 (128791001): frizzled 5/8 [K02375]
FZD6 (128787724): frizzled 6 [K02376]
FZD7 (128790946): frizzled 1/7 [K02432]
FZD1 (128792170): frizzled 1/7 [K02432]
NFKB1 (128787060): nuclear factor NF-kappa-B p105 subunit [K02580]
TCF7 (128795584): transcription factor 7 [K02620]
FZD10 (128797246): frizzled 9/10 [K02842]
FZD9 (128798288): frizzled 9/10 [K02842]
LRP6 (128788470): low density lipoprotein receptor-related protein 5/6 [K03068]
LRP5 (128789429): low density lipoprotein receptor-related protein 5/6 [K03068]
GSK3B (128784698): glycogen synthase kinase 3 beta [K03083; EC 2.7.11.26]
WNT1 (128801591): wingless-type MMTV integration site family, member 1 [K03209]
EGFR (128788172): epidermal growth factor receptor [K04361; EC 2.7.10.1]
FGFR1 (128800840): fibroblast growth factor receptor 1 [K04362; EC 2.7.10.1]
PDGFRA (128786733): platelet-derived growth factor receptor alpha [K04363; EC 2.7.10.1]
RAF1 (128793917): RAF proto-oncogene serine/threonine-protein kinase [K04366; EC 2.7.11.1]
MAP2K1 (128794638): mitogen-activated protein kinase kinase 1 [K04368; EC 2.7.12.2]
MAP2K2 (128800697): mitogen-activated protein kinase kinase 2 [K04369; EC 2.7.12.2]
MAPK1 (128796975): mitogen-activated protein kinase 1/3 [K04371; EC 2.7.11.24]
AXIN2 (128797774): axin 2 [K04385]
CDC42 (128799039): cell division control protein 42 [K04393]
TAOK3 (128797381): thousand and one amino acid protein kinase [K04429; EC 2.7.11.1]
TAOK1 (128798131): thousand and one amino acid protein kinase [K04429; EC 2.7.11.1]
MAP2K3 (128796124): mitogen-activated protein kinase kinase 3 [K04432; EC 2.7.12.2]
MAPK10 (128787147): mitogen-activated protein kinase 8/9/10 (c-Jun N-terminal kinase) [K04440; EC 2.7.11.24]
MAPK8 (128791294): mitogen-activated protein kinase 8/9/10 (c-Jun N-terminal kinase) [K04440; EC 2.7.11.24]
MAPK9 (128795930): mitogen-activated protein kinase 8/9/10 (c-Jun N-terminal kinase) [K04440; EC 2.7.11.24]
MAPK12 (128787726): p38 MAP kinase [K04441; EC 2.7.11.24]
MAPK11 (128787727): p38 MAP kinase [K04441; EC 2.7.11.24]
MAPK13 (128799516): p38 MAP kinase [K04441; EC 2.7.11.24]
MAPK14 (128799517): p38 MAP kinase [K04441; EC 2.7.11.24]
CHUK (128791441): inhibitor of nuclear factor kappa-B kinase subunit alpha [K04467; EC 2.7.11.10]
EP300 (128788114): E1A/CREB-binding protein [K04498; EC 2.3.1.48]
CREBBP (128796023): E1A/CREB-binding protein [K04498; EC 2.3.1.48]
PSEN1 (128789320): presenilin 1 [K04505; EC 3.4.23.-]
VANGL1 (128783507): vang-like [K04510]
VANGL2 (128801132): vang-like [K04510]
PRICKLE1 (128788781): prickle [K04511]
PRICKLE2 (128794281): prickle [K04511]
DAAM2 (128785855): dishevelled associated activator of morphogenesis [K04512]
DAAM1 (128789950): dishevelled associated activator of morphogenesis [K04512]
RHOA (128794014): Ras homolog gene family, member A [K04513]
ROCK1 (128787239): Rho-associated protein kinase 1 [K04514; EC 2.7.11.39]
PSEN2 (128785718): presenilin 2 [K04522; EC 3.4.23.-]
CELSR1 (128788655): cadherin EGF LAG seven-pass G-type receptor 1 [K04600]
CELSR2 (128799389): cadherin EGF LAG seven-pass G-type receptor 2 [K04601]
CELSR3 (128794024): cadherin EGF LAG seven-pass G-type receptor 3 [K04602]
NFKBIA (128789094): NF-kappa-B inhibitor alpha [K04734]
128786511: voltage-gated sodium channel type V alpha [K04838]
SCN2B (128799317): voltage-gated sodium channel type II beta [K04846]
SCN3B (128799146): voltage-gated sodium channel type III beta [K04847]
SCN4B (128799174): voltage-gated sodium channel type IV beta [K04848]
ERBB2 (128800063): receptor tyrosine-protein kinase erbB-2 [K05083; EC 2.7.10.1]
IGF1R (128794563): insulin-like growth factor 1 receptor [K05087; EC 2.7.10.1]
PDGFRB (128795715): platelet-derived growth factor receptor beta [K05089; EC 2.7.10.1]
FLT4 (128795606): FMS-like tyrosine kinase 4 [K05097; EC 2.7.10.1]
KDR (128787386): kinase insert domain protein receptor [K05098; EC 2.7.10.1]
MET (128787768): proto-oncogene tyrosine-protein kinase Met [K05099; EC 2.7.10.1]
RYK (128792746): RYK receptor-like tyrosine kinase [K05128; EC 2.7.10.1]
GABRA5 (128783678): gamma-aminobutyric acid receptor subunit alpha [K05175]
GABRA2 (128786977): gamma-aminobutyric acid receptor subunit alpha [K05175]
128787144: gamma-aminobutyric acid receptor subunit alpha [K05175]
GABRA3 (128795097): gamma-aminobutyric acid receptor subunit alpha [K05175]
GABRA1 (128795634): gamma-aminobutyric acid receptor subunit alpha [K05175]
GABRA6 (128795795): gamma-aminobutyric acid receptor subunit alpha [K05175]
GABRB3 (128783679): gamma-aminobutyric acid receptor subunit beta [K05181]
GABRB1 (128787212): gamma-aminobutyric acid receptor subunit beta [K05181]
GABRB2 (128795747): gamma-aminobutyric acid receptor subunit beta [K05181]
GABRD (128798828): gamma-aminobutyric acid receptor subunit delta [K05184]
GABRG3 (128783686): gamma-aminobutyric acid receptor subunit gamma [K05186]
GABRG1 (128786978): gamma-aminobutyric acid receptor subunit gamma [K05186]
GABRG2 (128795633): gamma-aminobutyric acid receptor subunit gamma [K05186]
128791403: gamma-aminobutyric acid receptor subunit pi [K05189]
GABRP (128795723): gamma-aminobutyric acid receptor subunit pi [K05189]
128795126: gamma-aminobutyric acid receptor subunit theta [K05192]
ATN1 (128784206): atrophin-1 (dentatorubral-pallidoluysian atrophy protein) [K05626]
128793347: cadherin 1, type 1, E-cadherin [K05689]
CTNND1 (128789410): catenin (cadherin-associated protein), delta 1 [K05690]
CTNNA2 (128786651): catenin alpha [K05691]
CTNNA3 (128791208): catenin alpha [K05691]
CTNNA1 (128795567): catenin alpha [K05691]
128794856: actin beta/gamma 1 [K05692]
ACTB (128796425): actin beta/gamma 1 [K05692]
ACTG1 (128797881): actin beta/gamma 1 [K05692]
ACTN1 (128789180): actinin alpha 1/4 [K05699]
ACTN4 (128802260): actinin alpha 1/4 [K05699]
VCL (128791367): vinculin [K05700]
AFDN (128785478): afadin [K05702]
PTK2 (128792892): focal adhesion kinase 1 [K05725; EC 2.7.10.2]
VAV3 (128792373): guanine nucleotide exchange factor VAV [K05730]
VAV2 (128798547): guanine nucleotide exchange factor VAV [K05730]
VAV1 (128802083): guanine nucleotide exchange factor VAV [K05730]
ARHGAP35 (128802258): glucocorticoid receptor DNA-binding factor 1 [K05732]
ENAH (128785556): enabled [K05746]
CYFIP1 (128784629): cytoplasmic FMR1 interacting protein [K05749]
CYFIP2 (128795670): cytoplasmic FMR1 interacting protein [K05749]
ABI2 (128791027): abl interactor 2 [K05751]
BRK1 (128794198): chromosome 3 open reading frame 10 [K05752]
ARPC5 (128792532): actin related protein 2/3 complex, subunit 5 [K05754]
ARPC5L (128798589): actin related protein 2/3 complex, subunit 5 [K05754]
ARPC4 (128793927): actin related protein 2/3 complex, subunit 4 [K05755]
ARPC1A (128796122): actin related protein 2/3 complex, subunit 1A/1B [K05757]
ARPC1B (128796123): actin related protein 2/3 complex, subunit 1A/1B [K05757]
ARPC2 (128790913): actin related protein 2/3 complex, subunit 2 [K05758]
PTK2B (128785364): focal adhesion kinase 2 [K05871; EC 2.7.10.2]
PALS1 (128790205): MAGUK p55 subfamily member 5 [K06091]
MPDZ (128781658): multiple PDZ domain protein [K06095]
AMOTL1 (128784233): angiomotin like [K06104]
AMOTL2 (128792745): angiomotin like [K06104]
NCSTN (128801131): nicastrin [K06171]
APH1A (128801150): gamma-secretase subunit APH-1 [K06172]
128802441: gamma-secretase subunit APH-1 [K06172]
PPP1CB (128785127): serine/threonine-protein phosphatase PP1 catalytic subunit [K06269; EC 3.1.3.16]
PPP1CA (128790032): serine/threonine-protein phosphatase PP1 catalytic subunit [K06269; EC 3.1.3.16]
PPP1CC (128797244): serine/threonine-protein phosphatase PP1 catalytic subunit [K06269; EC 3.1.3.16]
CDH5 (128793729): cadherin 5, type 2, VE-cadherin [K06533]
YWHAE (128797987): 14-3-3 protein epsilon [K06630]
ADAM10 (128794732): disintegrin and metalloproteinase domain-containing protein 10 [K06704; EC 3.4.24.81]
128793348: cadherin 3, type 1, P-cadherin [K06796]
CDH4 (128796681): cadherin 4, type 1, R-cadherin [K06797]
CDH11 (128793580): cadherin 11, type 2, OB-cadherin [K06803]
128794275: cadherin 12, type 2, N-cadherin 2 [K06804]
CDH15 (128793349): cadherin 15, M-cadherin [K06809]
IKBKB (128800921): inhibitor of nuclear factor kappa-B kinase subunit beta [K07209; EC 2.7.11.10]
IKBKG (128801835): inhibitor of nuclear factor kappa-B kinase subunit gamma [K07210]
GJA1 (128786124): gap junction alpha-1 protein [K07372]
DES (128790495): desmin [K07610]
KRAS (128788093): GTPase KRas [K07827]
NRAS (128799618): GTPase NRas [K07828]
RRAS2 (128790055): Ras-related protein R-Ras2 [K07830]
MRAS (128790800): Ras-related protein M-Ras [K07831]
LATS2 (128784074): serine/threonine-protein kinase LATS1/2 [K08791; EC 2.7.11.1]
LATS1 (128785604): serine/threonine-protein kinase LATS1/2 [K08791; EC 2.7.11.1]
CSNK1A1 (128795525): casein kinase 1, alpha [K08957; EC 2.7.11.1]
JUP (128800225): junction plakoglobin [K10056]
MYO7A (128783662): myosin VIIa [K10359]
DSP (128793442): desmoplakin [K10381]
YWHAZ (128785688): 14-3-3 protein beta/theta/zeta [K16197]
YWHAQ (128785750): 14-3-3 protein beta/theta/zeta [K16197]
YWHAB (128796629): 14-3-3 protein beta/theta/zeta [K16197]
YWHAH (128797332): 14-3-3 protein gamma/eta [K16198]
YWHAG (128798112): 14-3-3 protein gamma/eta [K16198]
128795543: protocadherin alpha [K16493]
PCDH20 (128784768): protocadherin delta 1 [K16498]
PCDH7 (128787388): protocadherin delta 1 [K16498]
PCDH11X (128795259): protocadherin delta 1 [K16498]
PCDH1 (128795754): protocadherin delta 1 [K16498]
PCDH9 (128802293): protocadherin delta 1 [K16498]
PCDH15 (128791223): protocadherin-15 [K16500]
FAT4 (128786940): protocadherin Fat 4 [K16669]
WTIP (128793780): LIM domain-containing protein [K16682]
LIMD1 (128796353): LIM domain-containing protein [K16682]
NF2 (128797101): merlin [K16684]
128798227: merlin [K16684]
SAV1 (128789264): scaffold protein salvador [K16686]
WWTR1 (128792765): WW domain-containing transcription regulator protein 1 [K16820]
ROCK2 (128786517): Rho-associated protein kinase 2 [K17388; EC 2.7.11.39]
ACTR3 (128790856): actin-related protein 3 [K18584]
ACTR3B (128799345): actin-related protein 3 [K18584]
SHOC2 (128791847): leucine-rich repeat protein SHOC2 [K19613]
ANKRD6 (128786430): ankyrin repeat domain-containing protein 6 [K21435]
USH1C (128789554): harmonin [K21877]
USH1G (128797623): Usher syndrome type-1G protein [K21878]
TMC1 (128782031): transmembrane channel-like protein [K21988]
TMC3 (128794836): transmembrane channel-like protein [K21988]
TMC7 (128796140): transmembrane channel-like protein [K21988]
TMC5 (128796142): transmembrane channel-like protein [K21988]
TMC6 (128797645): transmembrane channel-like protein [K21988]
TMC2 (128799046): transmembrane channel-like protein [K21988]
CTNND2 (128797115): catenin delta-2 [K23491]
CIB2 (128794503): calcium and integrin-binding protein 2 [K23837]
LHFPL2 (128781639): LHFPL tetraspan subfamily member protein [K23893]
LHFPL6 (128784489): LHFPL tetraspan subfamily member protein [K23893]
LHFPL3 (128787875): LHFPL tetraspan subfamily member protein [K23893]
LHFPL4 (128794400): LHFPL tetraspan subfamily member protein [K23893]
LHFPL5 (128799519): LHFPL tetraspan subfamily member protein [K23893]
TMIE (128795471): transmembrane inner ear expressed protein [K23907]
PCDH19 (128795143): protocadherin-19, delta 2 [K28837]
PKP3 (128789305): plakophilin 3 [K28841]
